Phytohormone action > cytokinin > transport > cytokinin transporter (ABCG14)
Triticum dicoccoides, MapMan bin assignment (PLAZA 5.0)

Identifier: 11.4.4.1
Parent bin: Phytohormone action > cytokinin > transport

Genes assigned to this bin (2):
- LOC119287927 (ABC transporter G family member 14-like)
- LOC119329513 (ABC transporter G family member 14-like)
